Organism: Achromobacter kerstersii. Proteins placed by automatic annotation (unreviewed entries).

Member: UDP-N-acetylglucosamine diphosphorylase (EC 2.7.7.23); glucosamine-1-phosphate N-acetyltransferase (EC 2.3.1.157). Genes: glmU (LMG3441_03863, A0A6S7AIH1)
  N-acetyl-alpha-D-glucosamine 1-phosphate + UTP + H(+) = UDP-N-acetyl-alpha-D-glucosamine + diphosphate [RHEA:13509]
  alpha-D-glucosamine 1-phosphate + acetyl-CoA = N-acetyl-alpha-D-glucosamine 1-phosphate + CoA + H(+) [RHEA:13725]
Member: UDP-3-O-(3-hydroxymyristoyl)glucosamine N-acyltransferase (EC 2.3.1.191). Genes: lpxD (LMG3441_00134, A0A6S6ZKU4)
  a UDP-3-O-[(3R)-3-hydroxyacyl]-alpha-D-glucosamine + a (3R)-hydroxyacyl-[ACP] = a UDP-2-N,3-O-bis[(3R)-3-hydroxyacyl]-alpha-D-glucosamine + holo-[ACP] + H(+) [RHEA:53836]
Member: lipid-A-disaccharide synthase (EC 2.4.1.182). Genes: lpxB (LMG3441_00137, A0A6S6Z1C1)
  a lipid X + a UDP-2-N,3-O-bis[(3R)-3-hydroxyacyl]-alpha-D-glucosamine = a lipid A disaccharide + UDP + H(+) [RHEA:67828]

Pathway: LPS lipid A biosynthesis (bacterial outer membrane biogenesis) in Achromobacter kerstersii.
